Acetoin degradation in Paenibacillus endophyticus

Class: Ketone degradation. Proteins placed by automatic annotation (unreviewed entries).

Other members. Genes: FHS16_002308 (A0A7W5GAR6)
